Pathway: Dorso-ventral axis formation - Tupaia chinensis (Chinese tree shrew)
KEGG pathway tup04320
Organism: Tupaia chinensis (Chinese tree shrew) (Eukaryotes > Animals > Mammals > Scandentia)
Genes are placed on KEGG's reference pathway by orthology. The organism may not use every step.
Class: Organismal Systems > Development and regeneration

Interactions and regulation (reference wiring, genes placed by orthology):
EGFR activates GRB2.
SOS2/SOS1 binds GRB2.
KRAS binds GRB2.
KRAS activates BRAF.
BRAF phosphorylates MAP2K1.
MAP2K1 phosphorylates MAPK3/MAPK1.
MAPK3/MAPK1 phosphorylates ETS1.
MAPK3/MAPK1 inhibits ETV7/ETV6.

Genes:
SPIRE1 (102481937): spire [K02098]
SPIRE2 (102491173): spire [K02098]
PIWIL4 (102468832): aubergine [K02156]
PIWIL3 (102471956): aubergine [K02156]
PIWIL2 (102501297): aubergine [K02156]
PIWIL1 (102501931): aubergine [K02156]
FMN2 (102498693): formin 2 [K02184]
NOTCH1 (102482344): notch 1 [K02599]
CPEB2 (102473768): cytoplasmic polyadenylation element-binding protein [K02602]
CPEB1 (102477452): cytoplasmic polyadenylation element-binding protein [K02602]
CPEB3 (102492256): cytoplasmic polyadenylation element-binding protein [K02602]
CPEB4 (102492629): cytoplasmic polyadenylation element-binding protein [K02602]
ETS1 (102483908): ETS proto-oncogene 1, transcription factor [K02678]
SOS2 (102477222): SOS Ras/Rho guanine nucleotide exchange factor 2 [K03099]
SOS1 (102494629): SOS Ras/Rac guanine nucleotide exchange factor 1 [K03099]
ETV7 (102480815): ETS variant 7 [K03211]
ETV6 (102494057): ETS variant 6 [K03211]
EGFR (102485304): epidermal growth factor receptor [K04361; EC 2.7.10.1]
GRB2 (102493080): growth factor receptor bound protein 2 [K04364]
BRAF (102477389): B-Raf proto-oncogene, serine/threonine kinase [K04365; EC 2.7.11.1]
MAP2K1 (102476496): mitogen-activated protein kinase kinase 1 [K04368; EC 2.7.12.2]
MAPK3 (102483057): mitogen-activated protein kinase 3 [K04371; EC 2.7.11.24]
MAPK1 (102496453): mitogen-activated protein kinase 1 [K04371; EC 2.7.11.24]
KRAS (102500069): KRAS proto-oncogene, GTPase [K07827]
NOTCH2 (102479715): notch 2 [K20994]
NOTCH3 (102471365): notch 3 [K20995]
NOTCH4 (102493414): notch 4 [K20996]
